A KEGG organism pathway
Organism: Anopheles coustani (Eukaryotes > Animals > Insects > Diptera)
Genes are placed on KEGG's reference pathway by orthology. The organism may not use every step.
Only part of this genome's gene assignments is listed here.

## Interactions and regulation (reference wiring, genes placed by orthology)
  Key: -> activation, -| inhibition, => induced expression, =| repressed expression, --- binding, -+- dissociation, ..> indirect effect, -/- lost interaction, ... state change.
  Rab5 --- Pi3K59F

## Genes
  Pi3K59F (131266396): phosphatidylinositol 3-kinase [K00914; EC 2.7.1.137]
  fab1 (131267373): 1-phosphatidylinositol-3-phosphate 5-kinase [K00921; EC 2.7.1.150]
  Pi3K92E (131268669): phosphatidylinositol-4,5-bisphosphate 3-kinase catalytic subunit alpha/beta/delta [K00922; EC 2.7.1.153]
  Alp4 (131260675): alkaline phosphatase 4 [K01077; EC 3.1.3.1]
  131265006: alkaline phosphatase-like [K01077; EC 3.1.3.1]
  131271027: alkaline phosphatase 4-like [K01077; EC 3.1.3.1]
  131272488: cathepsin B-like [K01363; EC 3.4.22.1]
  131264218: procathepsin L-like [K01365; EC 3.4.22.15]
  131258797: cathepsin D [K01379; EC 3.4.23.5]
  shi (131259682): dynamin 1/3 [K01528; EC 3.6.5.5]
  VhaSFD (131266730): V-type H+-transporting ATPase subunit H [K02144]
  131271656: V-type H+-transporting ATPase subunit A [K02145; EC 7.1.2.2]
  Vha55 (131261254): V-type H+-transporting ATPase subunit B [K02147]
  Vha44 (131266583): V-type H+-transporting ATPase subunit C [K02148]
  131262065: V-type H+-transporting ATPase subunit D [K02149]
  Vha26 (131260330): V-type H+-transporting ATPase subunit E [K02150]
  Vha14-1 (131260162): V-type H+-transporting ATPase subunit F [K02151]
  131272559: V-type H+-transporting ATPase subunit e [K02153]
  Vha16-1 (131260192): V-type H+-transporting ATPase 16kDa proteolipid subunit [K02155]
  Pi3K21B (131266088): phosphoinositide-3-kinase regulatory subunit alpha/beta/delta [K02649]
  VhaPPA1-1 (131266863): V-type H+-transporting ATPase 21kDa proteolipid subunit [K03661]
  VhaAC45 (131271935): V-type H+-transporting ATPase S1 subunit [K03662]
  Mtl (131261221): ras-related C3 botulinum toxin substrate 1 [K04392]
  131265100: ras-like GTP-binding protein RhoL [K04392]
  131266625: ras-related protein Rac1 isoform X1 [K04392]
  DCTN1-p150 (131260764): dynactin 1 [K04648]
  Tsp (131260483): thrombospondin 2/3/4/5 [K04659]
  131272724: actin-1 [K05692]
  mys (131268654): integrin beta 1 [K05719]
  131263042: CD63 antigen-like [K06497]
  131262013: lysosomal-associated membrane protein 1/2 [K06528]
  131272748: protein transport protein SEC61 subunit gamma and related proteins [K07342]
  Rab5 (131266885): Ras-related protein Rab-5B [K07888]
  Rab7 (131272173): Ras-related protein Rab-7A [K07897; EC 3.6.5.2]
  131266086: calnexin [K08054]
  131260769: calreticulin [K08057]
  Vps15 (131269278): phosphoinositide-3-kinase, regulatory subunit 4 [K08333; EC 2.7.11.1]
  Atg6 (131260838): beclin [K08334]
  Atg12 (131267643): ubiquitin-like protein ATG12 [K08336]
  Atg7 (131264434): ubiquitin-like modifier-activating enzyme ATG7 [K08337]
  Atg5 (131259880): autophagy-related protein 5 [K08339]
  131271990: GABA(A) receptor-associated protein [K08341]
  Atg4b (131260715): cysteine protease ATG4D [K08342; EC 3.4.22.-]
  Atg3 (131261056): ubiquitin-like-conjugating enzyme ATG3 [K08343]
  Syx7 (131262405): syntaxin 7 [K08488]
  Syx18 (131272278): syntaxin 18 [K08492]
  Vamp7 (131268857): vesicle-associated membrane protein 7 [K08515]
  Sec22 (131267170): vesicle transport protein SEC22 [K08517]
  Sec61beta (131272625): protein transport protein SEC61 subunit beta [K09481]
  Dhc64C (131260349): dynein cytoplasmic 1 heavy chain [K10413]
  btv (131261543): dynein cytoplasmic 2 heavy chain [K10414]
  131265877: dynein cytoplasmic 2 light intermediate chain [K10417]
  131261247: dynein light chain LC8-type [K10418]
  Dlc90F (131259908): dynein light chain Tctex-type 1/3 [K10420]
  DCTN2-p50 (131259742): dynactin 2 [K10424]
  DCTN3-p24 (131272807): dynactin 3 [K10425]
  DCTN4-p62 (131265507): dynactin 4 [K10426]
  DCTN5-p25 (131267119): dynactin 5 [K10427]
  DCTN6-p27 (131263838): dynactin 6 [K10428]
  Sec61alpha (131266817): protein transport protein SEC61 subunit alpha [K10956]
  131259771: aminopeptidase N-like [K11140; EC 3.4.11.2]
  131260786: aminopeptidase N-like [K11140; EC 3.4.11.2]
  131263519: aminopeptidase N-like [K11140; EC 3.4.11.2]
  131265964: aminopeptidase N-like [K11140; EC 3.4.11.2]
  131267191: aminopeptidase N-like [K11140; EC 3.4.11.2]
  Hrs (131262218): hepatocyte growth factor-regulated tyrosine kinase substrate [K12182]
  Nos (131267433): nitric-oxide synthase, brain [K13240; EC 1.14.13.39]
  dsb (131262485): scavenger receptor class B member 1 [K13885]
  Arp1 (131260122): centractin [K16575]
  Arp10 (131260727): actin-related protein 10 [K16576]
  131260608: lactotransferrin [K17283; EC 3.4.21.-]
  Atg16 (131271758): autophagy-related protein 16-1 [K17890]
  131269564: run domain Beclin-1 interacting and cysteine-rich containing protein [K19330]
  Rabex-5 (131262620): Rab5 GDP/GTP exchange factor [K20131]
  131262978: oxysterol-binding protein-related protein 1/2 [K20174]
  Vps11 (131272294): vacuolar protein sorting-associated protein 11 [K20179]
  Vps16A (131269470): vacuolar protein sorting-associated protein 16 [K20180]
  dor (131268658): vacuolar protein sorting-associated protein 18 [K20181]
  car (131272433): vacuolar protein sorting-associated protein 33A [K20182]
  Vps39 (131272111): Vam6/Vps39-like protein vacuolar protein sorting-associated protein 39 [K20183]
  lt (131266121): vacuolar protein sorting-associated protein 41 [K20184]
  Mon1 (131262719): vacuolar fusion protein MON1 [K20195]
  Ccz1 (131263666): vacuolar fusion protein CCZ1, animal type [K27045]

The pathway described above: Phagosome - Anopheles coustani
KEGG pathway acos04145
Class: Cellular Processes > Transport and catabolism
